L-methionine biosynthesis via salvage pathway in Helicobacter valdiviensis

Class: Amino-acid biosynthesis. Proteins placed by automatic annotation (unreviewed entries).

Other members. Genes: B6S12_00930 (A0A2W6NJ17)
